1-deoxy-D-xylulose 5-phosphate biosynthesis in Thalassovita gelatinovora

Class: Metabolic intermediate biosynthesis. Proteins placed by automatic annotation (unreviewed entries).

Sub-pathway: 1-deoxy-D-xylulose 5-phosphate from D-glyceraldehyde 3-phosphate and pyruvate
Step 1 of 1: 1-deoxy-D-xylulose-5-phosphate synthase (EC 2.2.1.7). Genes: dxs (TG4357_00714, A0A0N7LUH3)
  D-glyceraldehyde 3-phosphate + pyruvate + H(+) = 1-deoxy-D-xylulose 5-phosphate + CO2 [RHEA:12605]
